RNA biosynthesis > transcriptional regulation > MYB  transcription factor superfamily > transcription factor (REVEILLE)
Secale cereale, MapMan bin assignment (PLAZA 5.0)

Identifier: 15.5.2.4
Parent bin: RNA biosynthesis > transcriptional regulation > MYB  transcription factor superfamily

Genes assigned to this bin (13):
- GWHGASIY010944
- GWHGASIY041315
- GWHGASIY042207
- GWHGASIY001423
- GWHGASIY001451
- GWHGASIY039388
- GWHGASIY032569
- GWHGASIY022924
- GWHGASIY032708
- GWHGASIY014120
- GWHGASIY036215
- GWHGASIY022916
- GWHGASIY036210
